Organism: Metamycoplasma hyosynoviae. Proteins placed by automatic annotation (unreviewed entries).

Member: phosphopentomutase (EC 5.4.2.7). Genes: deoB (MHSN_03425, A0A4P1QGS8)
  2-deoxy-alpha-D-ribose 1-phosphate = 2-deoxy-D-ribose 5-phosphate [RHEA:27658]
  alpha-D-ribose 1-phosphate = D-ribose 5-phosphate [RHEA:18793]

Pathway: 5-phospho-alpha-D-ribose 1-diphosphate biosynthesis (metabolic intermediate biosynthesis) in Metamycoplasma hyosynoviae.
